A KEGG organism pathway
Organism: Scomber scombrus (Atlantic mackerel) (Eukaryotes > Animals > Fishes > other Teleostei)
The steps and any description are KEGG's general ones. This genome's genes are matched to them by orthology.

Interactions and regulation (reference wiring, genes placed by orthology)
  Key: -> activation, -| inhibition, => induced expression, =| repressed expression, --- binding, -+- dissociation, ..> indirect effect, -/- lost interaction, ... state change.
  pan2 --- pan3
  pabpc1l group (pabpc1l, pabpc4, 133983165 [PABPC], 133996994 [PABPC]) --- btg3 group (btg3, btg4, tob1b, btg1, si:dkey-79d12.5, 133999626 [TOB], 133999671 [TOB])
  pabpc1l group -> pan3 (binding/association)
  pabpc1l group -> cnot7/cnot8

Genes
  pfkmb (133976918): phosphofructokinase, muscle b [K00850; EC 2.7.1.11]
  pfkma (133987244): phosphofructokinase, muscle a isoform X1 [K00850; EC 2.7.1.11]
  133990016: ATP-dependent 6-phosphofructokinase, platelet type-like isoform X1 [K00850; EC 2.7.1.11]
  pfkla (133992576): ATP-dependent 6-phosphofructokinase, liver type [K00850; EC 2.7.1.11]
  pfkpa (134001998): ATP-dependent 6-phosphofructokinase, platelet type isoform X1 [K00850; EC 2.7.1.11]
  133991613: polyribonucleotide nucleotidyltransferase 1, mitochondrial [K00962; EC 2.7.7.8]
  parn (133995419): (RefSeq) poly(A)-specific ribonuclease PARN [K01148; EC 3.1.13.4]
  133982952: gamma-enolase-like isoform X1 [K01689; EC 4.2.1.11]
  eno1a (133987401): (RefSeq) enolase 1a, (alpha) [K01689; EC 4.2.1.11]
  133996511: gamma-enolase [K01689; EC 4.2.1.11]
  eno1b (134004321): (RefSeq) enolase 1b, (alpha) [K01689; EC 4.2.1.11]
  eno3 (134006119): (RefSeq) beta-enolase [K01689; EC 4.2.1.11]
  tent4b (133981434): (RefSeq) terminal nucleotidyltransferase 4B [K03514; EC 2.7.7.19]
  133983302: terminal nucleotidyltransferase 4A-like [K03514; EC 2.7.7.19]
  tent4a (133996468): (RefSeq) terminal nucleotidyltransferase 4A [K03514; EC 2.7.7.19]
  exosc9 (133994048): exosome complex component RRP45 [K03678]
  exosc2 (133995090): exosome complex component RRP4 [K03679]
  hspa9 (133985435): (RefSeq) stress-70 protein, mitochondrial [K04043]
  hspd1 (133992889): (RefSeq) 60 kDa heat shock protein, mitochondrial [K04077; EC 5.6.1.7]
  exosc1 (133997501): exosome complex component CSL4 [K07573]
  cnot4a (133982145): (RefSeq) CCR4-NOT transcription complex subunit 4 isoform X1 [K10643; EC 2.3.2.27]
  cnot4b (134004671): (RefSeq) CCR4-NOT transcription complex subunit 4 [K10643; EC 2.3.2.27]
  exosc4 (133990912): exosome complex component RRP41 [K11600]
  pan2 (133987369): (RefSeq) PAN2-PAN3 deadenylation complex catalytic subunit PAN2 isoform X1 [K12571; EC 3.1.13.4]
  pan3 (134002616): PAB-dependent poly(A)-specific ribonuclease subunit 3 [K12572]
  cnot3a (133982901): CCR4-NOT transcription complex subunit 3 [K12580]
  133996472: CCR4-NOT transcription complex subunit 3 [K12580]
  cnot7 (133986454): CCR4-NOT transcription complex subunit 7/8 [K12581]
  cnot8 (133994023): CCR4-NOT transcription complex subunit 7/8 [K12581]
  dcps (133985907): (RefSeq) m7GpppX diphosphatase [K12584; EC 3.6.1.59]
  dis3 (133991711): exosome complex exonuclease DIS3/RRP44 [K12585; EC 3.1.13.-]
  exosc8 (133994005): exosome complex component RRP43 [K12586]
  exosc6 (133982181): exosome complex component MTR3 [K12587]
  exosc7 (133996590): exosome complex component RRP42 [K12589]
  exosc5 (133980664): exosome complex component RRP46 [K12590]
  exosc10 (133988076): exosome complex exonuclease RRP6 [K12591; EC 3.1.13.-]
  c1d (133991704): exosome complex protein LRP1 [K12592]
  mphosph6 (133982219): M-phase phosphoprotein 6, animal type [K12593]
  133986177: protein AIR1/2 [K12597]
  zcchc7 (133990905): protein AIR1/2 [K12597]
  mtrex (133994986): (RefSeq) exosome RNA helicase MTR4 [K12598; EC 5.6.2.6]
  skic2 (133996399): (RefSeq) helicase SKI2W [K12599; EC 5.6.2.6]
  skic3 (133978470): superkiller protein 3 [K12600]
  skic8 (133981580): WD repeat-containing protein 61 [K12602]
  cnot6l (133978524): (RefSeq) CCR4-NOT transcription complex subunit 6-like [K12603; EC 3.1.13.4]
  133985447: CCR4-NOT transcription complex subunit 6 [K12603; EC 3.1.13.4]
  cnot1 (133981427): CCR4-NOT transcription complex subunit 1 [K12604]
  cnot2 (133981452): CCR4-NOT transcription complex subunit 2 [K12605]
  134004249: CCR4-NOT transcription complex subunit 2 [K12605]
  cnot9 (133976429): CCR4-NOT transcription complex subunit 9 [K12606]
  133993299: CCR4-NOT transcription complex subunit 9 [K12606]
  cnot10 (133983231): CCR4-NOT transcription complex subunit 10 [K12607]
  dcp1b (134004700): mRNA-decapping enzyme 1B [K12611; EC 3.-.-.-]
  dcp2 (133995112): (RefSeq) m7GpppN-mRNA hydrolase [K12613; EC 3.6.1.62]
  ddx6 (133980681): (RefSeq) probable ATP-dependent RNA helicase ddx6 [K12614; EC 5.6.2.7]
  ddx61 (133983212): (RefSeq) probable ATP-dependent RNA helicase ddx6 [K12614; EC 5.6.2.7]
  133996336: probable ATP-dependent RNA helicase ddx6 [K12614; EC 5.6.2.7]
  133981209: enhancer of mRNA-decapping protein 3 [K12615]
  edc3 (133981846): enhancer of mRNA-decapping protein 3 [K12615]
  edc4 (133982213): enhancer of mRNA-decapping protein 4 [K12616]
  patl1 (134001433): DNA topoisomerase 2-associated protein PAT1 [K12617]
  xrn1 (133990200): 5'-3' exoribonuclease 1 [K12618; EC 3.1.13.-]
  xrn2 (133997685): 5'-3' exoribonuclease 2 [K12619; EC 3.1.13.-]
  lsm1 (133979206): U6 snRNA-associated Sm-like protein LSm1 [K12620]
  lsm2 (133984829): U6 snRNA-associated Sm-like protein LSm2 [K12621]
  lsm3 (133977659): U6 snRNA-associated Sm-like protein LSm3 [K12622]
  lsm4 (133984662): U6 snRNA-associated Sm-like protein LSm4 [K12623]
  lsm5 (134002363): U6 snRNA-associated Sm-like protein LSm5 [K12624]
  lsm6 (133993655): U6 snRNA-associated Sm-like protein LSm6 [K12625]
  lsm7 (133984736): U6 snRNA-associated Sm-like protein LSm7 [K12626]
  lsm8 (134004283): U6 snRNA-associated Sm-like protein LSm8 [K12627]
  133983165: polyadenylate-binding protein [K13126]
  pabpc1l (133988272): polyadenylate-binding protein [K13126]
  133996994: polyadenylate-binding protein [K13126]
  pabpc4 (134000424): polyadenylate-binding protein [K13126]
  dhx36 (133981123): (RefSeq) ATP-dependent DNA/RNA helicase DHX36 [K14442; EC 5.6.2.6]
  si:dkey-79d12.5 (133983795): protein Tob/BTG [K14443]
  btg3 (133994269): protein Tob/BTG [K14443]
  btg4 (133994610): protein Tob/BTG [K14443]
  133999626: protein Tob/BTG [K14443]
  133999671: protein Tob/BTG [K14443]
  tob1b (134003559): protein Tob/BTG [K14443]
  btg1 (134004203): protein Tob/BTG [K14443]
  zgc:103759 (133987633): (RefSeq) U8 snoRNA-decapping enzyme [K16855; EC 3.6.1.62, 3.6.1.64]
  133976793: DIS3-like exonuclease 1 [K18681; EC 3.1.13.-]

The pathway described above: RNA degradation - Scomber scombrus (Atlantic mackerel)
KEGG pathway ssco03018
Class: Genetic Information Processing > Folding, sorting and degradation
